Hypericibacter-adhaerens (paromita98/RECONSTRUCTION-OF-GENOME-SCALE-METABOLIC-MODEL): L-arginine biosynthesis IV (archaebacteria)
Organism: Hypericibacter adhaerens
5 reactions and 5 genes.

1. hydrogen-carbonate:L-glutamine amido-ligase (ADP-forming, carbamate-phosphorylating) (rxn00414_c0), EC 6.3.5.5, 2.7.2.9
   H2O + 2 ATP + L-Glutamine + H2CO3 -> Phosphate + 2 H+ + 2 ADP + L-Glutamate + Carbamoylphosphate  (cytosol)
   Genes: NZ_CP042582_1_1129894_1126742 and NZ_CP042582_1_1131687_1130548

2. Carbamoyl-phosphate:L-ornithine carbamoyltransferase (rxn01019_c0), EC 2.1.3.3
   Carbamoylphosphate + Ornithine -> Phosphate + H+ + Citrulline  (cytosol)
   Genes: NZ_CP042582_1_3218804_3217806

3. L-Citrulline:L-aspartate ligase (AMP-forming) (rxn01434_c0), EC 6.3.4.5
   ATP + Citrulline + L-Aspartate -> PPi + 2 H+ + AMP + L-Argininosuccinate  (cytosol)
   Genes: NZ_CP042582_1_5455555_5454386

4. 2-(Nomega-L-arginino)succinate arginine-lyase (fumarate-forming) (rxn00802_c0), EC 4.3.2.1
   L-Argininosuccinate <-> Fumarate + L-Arginine  (cytosol)
   Genes: NZ_CP042582_1_4932541_4933878

5. rxn07456 (rxn07456_c0), EC 6.3.5.5, 2.7.2.9
   NH3 + 2 ATP + H2CO3 -> Phosphate + 2 H+ + 2 ADP + Carbamoylphosphate  (cytosol)
   Genes: NZ_CP042582_1_1129894_1126742 and NZ_CP042582_1_1131687_1130548

Genes: NZ_CP042582_1_1129894_1126742, NZ_CP042582_1_1131687_1130548, NZ_CP042582_1_4932541_4933878, NZ_CP042582_1_3218804_3217806, NZ_CP042582_1_5455555_5454386